Regulon: PGSC0003DMG400022143 targets
Species: Solanum tuberosum
Database: PlantRegMap
Method: promoter motif matches that lie in conserved elements or pass the FunTFBS conservation filter

Targets with a functional binding site (FunTFBS) (6):
PGSC0003DMG400021840 PGSC0003DMG400025931 PGSC0003DMG400028687 PGSC0003DMG400030761 PGSC0003DMG400030764 PGSC0003DMG401015527

Targets with a motif in a conserved element (48):
orf102, orf140, PGSC0003DMG400000273, PGSC0003DMG400000533, PGSC0003DMG400000811, PGSC0003DMG400001060, PGSC0003DMG400001849, PGSC0003DMG400003304, PGSC0003DMG400005846, PGSC0003DMG400005928, PGSC0003DMG400006353, PGSC0003DMG400010084, PGSC0003DMG400010616, PGSC0003DMG400011457, PGSC0003DMG400012057, PGSC0003DMG400012059, PGSC0003DMG400012160, PGSC0003DMG400012607, PGSC0003DMG400013864, PGSC0003DMG400014099, PGSC0003DMG400014492, PGSC0003DMG400019162, PGSC0003DMG400019587, PGSC0003DMG400019737, PGSC0003DMG400023664,
PGSC0003DMG400025013, PGSC0003DMG400025086, PGSC0003DMG400025578, PGSC0003DMG400027096, PGSC0003DMG400027425, PGSC0003DMG400027649, PGSC0003DMG400028913, PGSC0003DMG400029725, PGSC0003DMG400030360, PGSC0003DMG400030949, PGSC0003DMG400031090, PGSC0003DMG400031161, PGSC0003DMG400031309, PGSC0003DMG400032254, PGSC0003DMG400032575, PGSC0003DMG400033070, PGSC0003DMG400034591, PGSC0003DMG400035743, PGSC0003DMG400037972, PGSC0003DMG400041220, PGSC0003DMG400047346, PGSC0003DMG401030325, PGSC0003DMG402019059
